A KEGG organism pathway
Organism: Acinetobacter towneri (Prokaryotes > Bacteria > other Gammaproteobacteria > Acinetobacter)
The steps and any description are KEGG's general ones. This genome's genes are matched to them by orthology.

## Reactions
* 3-Oxo-OPC8-CoA => OPC6-CoA. OPC6-CoA + Acetyl-CoA <=> CoA + 3-Oxo-OPC8-CoA (R07891, EC 2.3.1.16). Catalysed by acetyl-CoA acyltransferase: fadA (J4G44_03880).
* 3-Oxo-OPC6-CoA => OPC4-CoA. OPC4-CoA + Acetyl-CoA <=> CoA + 3-Oxo-OPC6-CoA (R07895, EC 2.3.1.16). Catalysed by acetyl-CoA acyltransferase: fadA.
* 3-Oxo-OPC4-CoA => (+)-7-Isojasmonic acid CoA. (+)-7-Isojasmonic acid CoA + Acetyl-CoA <=> CoA + 3-Oxo-OPC4-CoA (R07899, EC 2.3.1.16). Catalysed by acetyl-CoA acyltransferase: fadA.
* Phosphatidylcholine => (9Z,12Z,15Z)-Octadecatrienoic acid. Phosphatidylcholine + H2O <=> 1-Acyl-sn-glycero-3-phosphocholine + (9Z,12Z,15Z)-Octadecatrienoic acid (R07859, EC 3.1.1.4). Catalysed by phospholipase A1/A2: J4G44_09160.
* Phosphatidylcholine => (9Z,12Z,15Z)-Octadecatrienoic acid. Phosphatidylcholine + H2O <=> 2-Acyl-sn-glycero-3-phosphocholine + (9Z,12Z,15Z)-Octadecatrienoic acid (R07860, EC 3.1.1.32). Catalysed by phospholipase A1/A2: J4G44_09160.

Name of this pathway: alpha-Linolenic acid metabolism - Acinetobacter towneri
KEGG pathway atg00592
Class: Metabolism > Lipid metabolism
